Arginine and proline metabolism in Corynebacterium appendicis CIP 107643 DSM 44531
Subsystem of EMBL GEMs Corynebacterium appendicis CIP 107643 DSM 44531, a genome-scale metabolic model of Corynebacterium appendicis CIP 107643 DSM 44531. It holds 19 reactions and 15 genes.
The model file names no subsystems; reactions are grouped by the subsystem or pathway that their identifiers have in BiGG, VMH, KEGG or MetaCyc, so a group may be only a fragment of its pathway.

- N2-Acetyl-L-ornithine + H2O -> Acetate + Ornithine in the cytosol. Acetylornithine deacetylase (EC 3.5.1.16), encoded by WP_076598215.1 or WP_076599006.1.
- Carbamoyl phosphate + Ornithine <-> L-Citrulline + H+ + Phosphate in the cytosol. Ornithine carbamoyltransferase (EC 2.1.3.3), encoded by WP_076598979.1.
- L-Aspartate + ATP + L-Citrulline -> AMP + N(omega)-(L-Arginino)succinate + H+ + Diphosphate in the cytosol. Argininosuccinate synthase (EC 6.3.4.5), encoded by WP_076598508.1.
- N(omega)-(L-Arginino)succinate <-> L-Arginine + Fumarate in the cytosol. Argininosuccinate lyase (EC 4.3.2.1), encoded by WP_076598509.1.
- N2-Acetyl-L-ornithine + 2-Oxoglutarate <-> N-Acetyl-L-glutamate 5-semialdehyde + L-Glutamate in the cytosol. Acetylornithine transaminase (EC 2.6.1.11), encoded by WP_076598506.1.
- N-Acetyl-L-glutamate 5-semialdehyde + NADP+ + Phosphate <-> N-Acetyl-L-glutamyl 5-phosphate + H+ + NADPH in the cytosol. N-acetyl-g-glutamyl-phosphate reductase (EC 1.2.1.38), encoded by WP_076598503.1.
- N-Acetyl-L-glutamate 5-semialdehyde + H2O -> Acetate + L-Glutamate 5-semialdehyde in the cytosol. N-acetylornithine deacetylase, encoded by WP_076598215.1 or WP_076599006.1.
- L-Glutamate 5-semialdehyde -> 1-Pyrroline-5-carboxylate + H+ + H2O in the cytosol. L-glutamate 5-semialdehyde dehydratase (spontaneous), spontaneous (no gene).
- 1-Pyrroline-5-carboxylate + 2 H+ + NADPH -> NADP+ + L-Proline in the cytosol. Pyrroline-5-carboxylate reductase (EC 1.5.1.2), encoded by WP_076598084.1.
- 1-Pyrroline-5-carboxylate + 2 H+ + NADH -> NAD+ + L-Proline in the cytosol. Pyrroline-5-carboxylate reductase(nadh) (EC 1.5.99.8), encoded by WP_076598084.1.
- Acetyl-CoA + L-Glutamate -> N-Acetyl-L-glutamate + CoA + H+ in the cytosol. N-acetylglutamate synthase (EC 2.3.1.1), encoded by WP_076598504.1.
- N-Acetyl-L-glutamate + ATP -> N-Acetyl-L-glutamyl 5-phosphate + ADP in the cytosol. Acetylglutamate kinase (EC 2.7.2.8), encoded by WP_076598505.1.
- ATP + L-Glutamate -> ADP + L-Glutamate 5-phosphate in the cytosol. Glutamate 5-kinase (EC 2.7.2.11), encoded by WP_076599662.1.
- L-Glutamate 5-phosphate + H+ + NADPH -> L-Glutamate 5-semialdehyde + NADP+ + Phosphate in the cytosol. Glutamate-5-semialdehyde dehydrogenase (EC 1.2.1.41), encoded by WP_076599533.1.
- L-Glutamate 5-phosphate + H+ + NADH -> L-Glutamate 5-semialdehyde + NAD+ + Phosphate in the cytosol. Glutamate 5 semialdehyde dehydrogenase (EC 1.2.1.41), encoded by WP_076599533.1.
- 2 ATP + L-Glutamine + H2O + Bicarbonate -> 2 ADP + Carbamoyl phosphate + L-Glutamate + 2 H+ + Phosphate in the cytosol. Carbamoyl-phosphate synthase (glutamine-hydrolysing) (EC 6.3.5.5), encoded by WP_076599406.1.
- 2-Oxoglutarate + Putrescine -> 4-Aminobutanal + L-Glutamate in the cytosol. Putrescine Transaminase (EC 2.6.1.82), no gene assigned.
- H2O + NAD+ + Succinic semialdehyde -> 2 H+ + NADH + Succinate in the cytosol. Succinate-semialdehyde dehydrogenase (NAD) (EC 1.2.1.24), encoded by WP_076598228.1.
- H2O + NADP+ + Succinic semialdehyde -> 2 H+ + NADPH + Succinate in the cytosol. Succinate-semialdehyde dehydrogenase (NADP) (EC 1.2.1.79), encoded by WP_076598216.1 or WP_076598228.1.

Genes: WP_076598505.1, WP_076598504.1, WP_076598215.1, WP_076599006.1, WP_076598506.1, WP_076598503.1, WP_076598509.1, WP_076598508.1, WP_076599406.1, WP_076599533.1, WP_076599662.1, WP_076598979.1, WP_076598084.1, WP_076598228.1, WP_076598216.1